Organism: Pantoea coffeiphila. Proteins placed by automatic annotation (unreviewed entries).

Member: cellulose synthase (UDP-forming) (EC 2.4.1.12). Genes: bcsA (CQW29_15795, A0A2S9IA04)
  [(1->4)-beta-D-glucosyl](n) + UDP-alpha-D-glucose = [(1->4)-beta-D-glucosyl](n+1) + UDP + H(+) [RHEA:19929]
Member: diguanylate cyclase (EC 2.7.7.65). Genes: CQW29_11075 (A0A2S9ICL3)
  2 GTP = 3',3'-c-di-GMP + 2 diphosphate [RHEA:24898]
Other members. Genes: CQW29_15800 (A0A2S9IA15), CQW29_15805 (A0A2S9IA22)

Pathway: bacterial cellulose biosynthesis (glycan metabolism) in Pantoea coffeiphila.
